# Pyruvate metabolism - Candidatus Palibaumannia cicadellinicola B-GSS
KEGG pathway bcig00620
Organism: Candidatus Palibaumannia cicadellinicola B-GSS (Prokaryotes > Bacteria > other Gammaproteobacteria > Palibaumannia)
Projected from a reference pathway through KEGG orthologs, so not all of it need apply to this organism.
Class: Metabolism > Carbohydrate metabolism

[Pyruvate oxidation, pyruvate => acetyl-CoA (module M00307, complete in this genome)]
(1) Pyruvate + Thiamin diphosphate => 2-(alpha-Hydroxyethyl)thiamine diphosphate. Pyruvate + Thiamin diphosphate <=> 2-(alpha-Hydroxyethyl)thiamine diphosphate + CO2 (R00014, EC 1.2.4.1). Catalysed by pyruvate dehydrogenase E1 component: aceE (AB162_457).
(2) 2-(alpha-Hydroxyethyl)thiamine diphosphate + Enzyme N6-(lipoyl)lysine <=> [Dihydrolipoyllysine-residue acetyltransferase] S-acetyldihydrolipoyllysine + Thiamin diphosphate (R03270, EC 1.2.4.1). Catalysed by pyruvate dehydrogenase E1 component: aceE.
(3) [Dihydrolipoyllysine-residue acetyltransferase] S-acetyldihydrolipoyllysine <=> Acetyl-CoA + Enzyme N6-(dihydrolipoyl)lysine. Acetyl-CoA + Enzyme N6-(dihydrolipoyl)lysine <=> CoA + [Dihydrolipoyllysine-residue acetyltransferase] S-acetyldihydrolipoyllysine (R02569, EC 2.3.1.12). Catalysed by pyruvate dehydrogenase E2 component (dihydrolipoyllysine-residue acetyltransferase): aceF (AB162_456).
- Alternative to steps 1-3: Pyruvate => Acetyl-CoA. Pyruvate + CoA + NAD+ <=> Acetyl-CoA + CO2 + NADH + H+ (R00209, EC 1.2.1.104). Catalysed by pyruvate dehydrogenase E1 component: aceE; dihydrolipoyl dehydrogenase: lpd (AB162_455); pyruvate dehydrogenase E2 component (dihydrolipoyllysine-residue acetyltransferase): aceF. Alternatively: 2 Reduced ferredoxin + Acetyl-CoA + CO2 + 2 H+ <=> 2 Oxidized ferredoxin + Pyruvate + CoA (R01196, EC 1.2.7.1). Catalysed by pyruvate-ferredoxin/flavodoxin oxidoreductase: ydbK (AB162_367). Alternatively: Pyruvate + CoA + Oxidized flavodoxin <=> Acetyl-CoA + CO2 + Reduced flavodoxin (R10866, EC 1.2.8.1). Catalysed by pyruvate-ferredoxin/flavodoxin oxidoreductase: ydbK.
(4) Enzyme N6-(dihydrolipoyl)lysine <=> Enzyme N6-(lipoyl)lysine. Enzyme N6-(dihydrolipoyl)lysine + NAD+ <=> Enzyme N6-(lipoyl)lysine + NADH + H+ (R07618, EC 1.8.1.4). Catalysed by dihydrolipoyl dehydrogenase: lpd.

[Phosphate acetyltransferase-acetate kinase pathway, acetyl-CoA => acetate (module M00579, complete in this genome)]
(1) Acetyl-CoA <=> Acetyl phosphate. Acetyl-CoA + Orthophosphate <=> CoA + Acetyl phosphate (R00230, EC 2.3.1.8). Catalysed by phosphate acetyltransferase: pta (AB162_331).
(2) Acetyl phosphate <=> Acetate. ATP + Acetate <=> ADP + Acetyl phosphate (R00315, EC 2.7.2.1). Catalysed by acetate kinase: ackA (AB162_330).

[Further reactions]
- Phosphoenolpyruvate => Pyruvate. ATP + Pyruvate <=> ADP + Phosphoenolpyruvate (R00200, EC 2.7.1.40). Catalysed by pyruvate kinase: pykA (AB162_254).
- Acetyl-CoA => Malonyl-CoA. ATP + Acetyl-CoA + HCO3- <=> ADP + Orthophosphate + Malonyl-CoA (R00742, EC 6.4.1.2). Catalysed by acetyl-CoA carboxylase, biotin carboxylase subunit: accC (AB162_036); acetyl-CoA carboxylase carboxyl transferase subunit alpha: accA (AB162_488); acetyl-CoA carboxylase carboxyl transferase subunit beta: accD (AB162_311); acetyl-CoA carboxylase biotin carboxyl carrier protein: accB (AB162_035).
- Oxaloacetate <=> Phosphoenolpyruvate. ATP + Oxaloacetate <=> ADP + Phosphoenolpyruvate + CO2 (R00341, EC 4.1.1.49). Catalysed by phosphoenolpyruvate carboxykinase (ATP): pck (AB162_012).
- Phosphoenolpyruvate => Pyruvate. Nucleoside triphosphate + Pyruvate <=> NDP + Phosphoenolpyruvate (R02320, EC 2.7.1.40). Catalysed by pyruvate kinase: pykA.
- (S)-Malate <=> Fumarate. (S)-Malate <=> Fumarate + H2O (R01082, EC 4.2.1.2). Catalysed by fumarate hydratase, class II: fumC (AB162_368).
- (S)-Malate <=> Oxaloacetate. (S)-Malate + FAD <=> Oxaloacetate + FADH2 (R01257, EC 1.1.5.4). Catalysed by malate dehydrogenase (quinone): mqo (AB162_001).
- (R)-S-Lactoylglutathione => (R)-Lactate. (R)-S-Lactoylglutathione + H2O <=> Glutathione + (R)-Lactate (R01736, EC 3.1.2.6). Catalysed by hydroxyacylglutathione hydrolase: ycbL (AB162_356), gloB (AB162_423).

[Modules complete in this genome]
- Phosphate acetyltransferase-acetate kinase pathway, acetyl-CoA => acetate (M00579)
- Pyruvate oxidation, pyruvate => acetyl-CoA (M00307)
